Peptidyl-diphthamide biosynthesis in Glaucomycena venus

Class: Protein modification. Proteins placed by automatic annotation (unreviewed entries).

Member: 2-(3-amino-3-carboxypropyl)histidine synthase (EC 2.5.1.108). Genes: MVEN_01267700 (A0A8H6Y6W8)
  L-histidyl-[translation elongation factor 2] + S-adenosyl-L-methionine = 2-[(3S)-amino-3-carboxypropyl]-L-histidyl-[translation elongation factor 2] + S-methyl-5'-thioadenosine + H(+) [RHEA:36783]
Member: diphthine methyl ester synthase (EC 2.1.1.314). Genes: MVEN_00581900 (A0A8H7D7K4)
  2-[(3S)-amino-3-carboxypropyl]-L-histidyl-[translation elongation factor 2] + 4 S-adenosyl-L-methionine = diphthine methyl ester-[translation elongation factor 2] + 4 S-adenosyl-L-homocysteine + 3 H(+) [RHEA:42652]
Member. Genes: MVEN_02508200 (A0A8H6U2I9)
  [3Fe-4S](1+)-[protein] + Fe(2+)-[Dph3] = [3Fe-4S](0)-[protein] + Fe(3+)-[Dph3] [RHEA:71235]
  2 [3Fe-4S](0)-[protein] + 2 Fe(2+)-[Dph3] + NADH = 2 [4Fe-4S](1+)-[protein] + 2 [Dph3] + NAD(+) + H(+) [RHEA:71239]
Other members. Genes: MVEN_02514700 (A0A8H6WUI1), MVEN_00570600 (A0A8H7D4S4)
